MapMan bin: Protein homeostasis > ubiquitin-proteasome system > N-degron pathways > Ac/N-degron pathway > Doa10 E3 ubiquitin ligase complex > E2 ubiquitin-conjugating component Ubc32
Species: Avicennia marina
Database: MapMan bin assignment (PLAZA 5.0)
Identifier: 19.2.1.1.1.2
Parent bin: Protein homeostasis > ubiquitin-proteasome system > N-degron pathways > Ac/N-degron pathway > Doa10 E3 ubiquitin ligase complex

Genes assigned to this bin (3):
- MSTRG.24818
- MSTRG.10147
- MSTRG.21773
